A KEGG organism pathway
Organism: Photorhabdus thracensis (Prokaryotes > Bacteria > Enterobacteria > Photorhabdus)
Projected from a reference pathway through KEGG orthologs, so not all of it need apply to this organism.

[Reaction sequence 1]
1. Acetyl-CoA + Oxaloacetate <=> Citrate. Citrate + CoA <=> Acetyl-CoA + H2O + Oxaloacetate (R00351, EC 2.3.3.1, 2.3.3.5). Catalysed by citrate synthase: gltA (VY86_14455); 2-methylcitrate synthase: VY86_14125.
2. Citrate <=> cis-Aconitate. Citrate <=> cis-Aconitate + H2O (R01325, EC 4.2.1.3). Catalysed by aconitate hydratase 2 / 2-methylisocitrate dehydratase: VY86_14580; aconitate hydratase A / 2-methylisocitrate dehydratase: VY86_19140.
3. cis-Aconitate <=> Isocitrate. Isocitrate <=> cis-Aconitate + H2O (R01900, EC 4.2.1.3). Catalysed by aconitate hydratase 2 / 2-methylisocitrate dehydratase: VY86_14580; aconitate hydratase A / 2-methylisocitrate dehydratase: VY86_19140.
4. Isocitrate => Glyoxylate. Isocitrate <=> Succinate + Glyoxylate (R00479, EC 4.1.3.1). Catalysed by isocitrate/methylisocitrate lyase: VY86_05620.
5. Acetyl-CoA + Glyoxylate <=> (S)-Malate. (S)-Malate + CoA <=> Acetyl-CoA + H2O + Glyoxylate (R00472, EC 2.3.3.9). Catalysed by malate synthase: VY86_05625.
6. (S)-Malate <=> Oxaloacetate. (S)-Malate + NAD+ <=> Oxaloacetate + NADH + H+ (R00342, EC 1.1.1.37). Catalysed by malate dehydrogenase: VY86_10255.

[Further reactions]
Acetyl-CoA => Acetoacetyl-CoA. 2 Acetyl-CoA <=> CoA + Acetoacetyl-CoA (R00238, EC 2.3.1.9). Catalysed by acetyl-CoA C-acetyltransferase: VY86_02975.
Propanoyl-CoA => (S)-Methylmalonyl-CoA. ATP + Propanoyl-CoA + HCO3- <=> ADP + Orthophosphate + (S)-Methylmalonyl-CoA (R01859, EC 6.4.1.3). Catalysed by acetyl-CoA/propionyl-CoA/long-chain acyl-CoA carboxylase, biotin carboxylase, biotin carboxyl carrier protein: VY86_10790.
2-Phosphoglycolate => Glycolate. 2-Phosphoglycolate + H2O <=> Glycolate + Orthophosphate (R01334, EC 3.1.3.18). Catalysed by phosphoglycolate phosphatase: VY86_08325, VY86_20090.
Hydrogen peroxide => Oxygen. 2 Hydrogen peroxide <=> Oxygen + 2 H2O (R00009, EC 1.11.1.6). Catalysed by catalase: VY86_16320.
Glycine => L-Serine. 5,10-Methylenetetrahydrofolate + Glycine + H2O <=> Tetrahydrofolate + L-Serine (R00945, EC 2.1.2.1). Catalysed by glycine hydroxymethyltransferase: VY86_00875.
Hydroxypyruvate => D-Glycerate. D-Glycerate + NAD+ <=> Hydroxypyruvate + NADH + H+ (R01388, EC 1.1.1.81). Catalysed by glyoxylate/hydroxypyruvate reductase: ghrA (VY86_20555).
Hydroxypyruvate => D-Glycerate. D-Glycerate + NADP+ <=> Hydroxypyruvate + NADPH + H+ (R01392, EC 1.1.1.79, 1.1.1.81). Catalysed by glyoxylate/hydroxypyruvate reductase: ghrA.
Glycine => Ammonia. Glycine + Tetrahydrofolate + NAD+ <=> 5,10-Methylenetetrahydrofolate + Ammonia + CO2 + NADH + H+ (R01221, EC 1.4.1.27). Catalysed by glycine cleavage system P protein (glycine dehydrogenase): VY86_14490; dihydrolipoyl dehydrogenase: VY86_15060; glycine cleavage system T protein (aminomethyltransferase): gcvT (VY86_14500); glycine cleavage system H protein: VY86_14495.
Oxalate => Formate. Oxalate <=> Formate + CO2 (R00522, EC 4.1.1.2). Catalysed by oxalate decarboxylase: VY86_19835.
Formate <=> CO2. Formate + NAD+ <=> H+ + CO2 + NADH (R00519, EC 1.17.1.9). Catalysed by formate dehydrogenase major subunit: VY86_07945, VY86_07950; formate dehydrogenase iron-sulfur subunit: VY86_04085; formate dehydrogenase subunit gamma: VY86_04080.
Glycolate <=> Glyoxylate. Glycolate + NADP+ <=> Glyoxylate + NADPH + H+ (R00465, EC 1.1.1.79). Catalysed by glyoxylate/hydroxypyruvate reductase: ghrA.
L-Glutamate => L-Glutamine. ATP + L-Glutamate + Ammonia <=> ADP + Orthophosphate + L-Glutamine (R00253, EC 6.3.1.2). Catalysed by glutamine synthetase: glnA (VY86_09105).
D-Glycerate => 2-Phospho-D-glycerate. D-Glycerate + ATP <=> 2-Phospho-D-glycerate + ADP (R08572, EC 2.7.1.165). Catalysed by glycerate 2-kinase: VY86_12960.
Acetate => Acetyl-CoA. ATP + Acetate + CoA <=> AMP + Diphosphate + Acetyl-CoA (R00235, EC 6.2.1.1). Catalysed by acetyl-CoA synthetase: VY86_08235.
4-Hydroxy-2-oxoglutarate <=> Pyruvate + Glyoxylate (R00470, EC 4.1.3.42). Catalysed by 2-dehydro-3-deoxyphosphogluconate aldolase / (4S)-4-hydroxy-2-oxoglutarate aldolase: VY86_08850.
N-Formylderivatives => Formate. Formamide + H2O <=> Formate + Ammonia (R00524, EC 3.5.1.49). Catalysed by formamidase: amiF (VY86_09650).
N-Formylderivatives => Formate. 10-Formyltetrahydrofolate + H2O <=> Formate + Tetrahydrofolate (R00944, EC 3.5.1.10). Catalysed by formyltetrahydrofolate deformylase: VY86_18915.

The pathway described above: Glyoxylate and dicarboxylate metabolism - Photorhabdus thracensis
KEGG pathway ptt00630
Class: Metabolism > Carbohydrate metabolism

[Modules complete in this genome]
Glyoxylate cycle (M00012)
Glycine cleavage system (M00621)
